Pathway: IgSF CAM signaling - Dipodomys spectabilis (banner-tailed kangaroo rat)
KEGG pathway dsp04517
Organism: Dipodomys spectabilis (banner-tailed kangaroo rat) (Eukaryotes > Animals > Mammals > Rodents)
Derived from the reference map by orthology, which does not show that the pathway is active here.

## Interactions and regulation (reference wiring, genes placed by orthology)
- Key: -> activation, -| inhibition, => induced expression, =| repressed expression, --- binding, -+- dissociation, ..> indirect effect, -/- lost interaction, ... state change.
- Nrcam --- Nrcam
- Nrcam -> the complex of Nrp2 + Plxna3 group (Plxna3, Plxna1, Plxna2, Plxna4); Ank2/Ank3; Ezr; Kcnq2/Kcnq3
- Ank2/Ank3 --- Sptbn4 group (Sptbn4, Sptbn5, Sptbn1, Sptan1, Sptbn2)
- Ezr --- Actg1/Actb
- F11r --- F11r
- F11r -> Afdn; Rapgef6/Rapgef2; the complex of Pard3 + Pard6g/Pard6b/Pard6a + Prkci; Tjp1/Tjp2
- Rapgef6/Rapgef2 -> Rap1a/Rap1b
- Afdn -> Rap1a/Rap1b
- Nfasc --- Nrcam
- Cntn1/Cntn2 --- Nrcam
- Gldn --- Nrcam
- Ntn1 --- Dcc
- Dcc -> Ptk2; Nck1; Pak1; Plcg1
- Ptk2 -> Fyn/Src
- Fyn/Src -> Rhoa/122115017 [RHOA]
- Plcg1 -> D-myo-Inositol 1,4,5-trisphosphate
- Pak1 -> Cdc42/122119115 [CDC42]; Rac1
- Nck1 -> Cdc42/122119115 [CDC42]; Rac1
- Ntn1 --- the complex of Unc5a group (Unc5a, Unc5b, Unc5d, Unc5c) + Dcc
- the complex of Unc5a group + Dcc -> Ptpn11
- Src -> the complex of Unc5a group + Dcc (phosphorylation)
- Ptk2 -> the complex of Unc5a group + Dcc (phosphorylation)
- Itga5/Itgb3 --- F11r
- Itgal/Itgb2/122114242 [ITGB2] --- F11r
- Jam2/Jam3 --- Jam2
- Jam2 -> the complex of Pard3 + Pard6g/Pard6b/Pard6a + Prkci; Tjp1/Tjp2
- Itga4/Itgb1 --- Jam2
- Jam2/Jam3 --- Jam3
- Jam3 -> the complex of Pard3 + Pard6g/Pard6b/Pard6a + Prkci; Tjp1/Tjp2
- Cxadr --- Jam3
- Itgb2/122096284 [ITGAM]/122114242 [ITGB2] --- Jam3
- L1cam --- L1cam
- L1cam -> Kdr; Fgfr1; the complex of Nrp1 + Plxna3 group; Ank2/Ank3; Ezr; Map2
- Map2 --- Tuba8 group (Tuba8, Tuba1b, Tuba1c, Tuba4a, Tubb4b, Tubb2a, Tubb6, Tubb, Tubb4a, Tubb1, Tubb3, 122095975 [TUBA], 122095976 [TUBA], 122106173 [TUBA], 122107361 [TUBA], 122113137 [TUBA], 122095233 [TUBB], 122096962 [TUBB], 122097259 [TUBB], 122099599 [TUBB], 122100153 [TUBB], 122100529 [TUBB], 122101130 [TUBB], 122102987 [TUBB], 122103043 [TUBB], 122103060 [TUBB], 122103096 [TUBB], 122107163 [TUBB], 122108391 [TUBB], 122108734 [TUBB], 122116339 [TUBB], 122116342 [TUBB], 122121084 [TUBB], 122121153 [TUBB], 122121914 [TUBB], 122124845 [TUBB], 122124905 [TUBB], 122125926 [TUBB], 122126428 [TUBB], 122126974 [TUBB], 122127587 [TUBB], 122128004 [TUBB], 122128109 [TUBB])
- Cntn1/Cntn2 --- L1cam
- Gldn --- Nfasc
- Nfasc -> Ank2/Ank3; Ezr; Scn8a
- Slit1/Slit2 --- Robo1/Robo2
- Robo1/Robo2 -> Srgap3/Srgap2/Srgap1; Abl1
- Robo1/Robo2 -| Akt2/Akt1/Akt3
- Abl1 -| Ctnnb1 (phosphorylation)
- Ctnnb1 --- Cdh2
- Srgap3/Srgap2/Srgap1 -| Cdc42/122119115 [CDC42]; Rhoa/122115017 [RHOA]
- Akt2/Akt1/Akt3 -| Gsk3b (phosphorylation)
- Gsk3b -| Ctnnb1 (phosphorylation)
- Robo3 -> Robo1/Robo2
- Itgb2/122096282 [ITGAX]/122114242 [ITGB2] --- Jam3
- Itga5/Itgb3 --- Jam3
- Igsf5 --- Igsf5
- Igsf5 -> Magi1
- Jaml/Jam3 --- Cxadr
- Cxadr -> Tjp1; Mpdz; Magi1; Rapgef6
- Magi1 -> Rap1a/Rap1b
- Rapgef6 -> Rap1a/Rap1b
- Cxadr --- Cxadr
- Nrcam --- Nfasc
- the complex of Cntnap1 + Cntn1 --- Nfasc
- Slit2 --- Robo2
- Robo2 -| Nck1
- Robo2 -> Srgap3/Srgap2/Srgap1
- Srgap3/Srgap2/Srgap1 -| the complex of Myh10 group (Myh10, Myh9, Myh11, Myh14) + Myl12b group (Myl12b, Myl9, Myl6b, Myl6, 122104423 [MYL12], 122108406 [MYL6])
- Nck1 -> the complex of Wasl + Pak4 group (Pak4, Pak1, Pak2, Pak3, Pak5, 122114535 [PAK6])
- the complex of Wasl + Pak4 group -> Actg1/Actb
- Nphs1 -> Nck1
- Esam --- Esam
- Esam -> Magi1
- Clmp --- Clmp
- Clmp -> Tjp1
- Jaml --- Jaml
- Cxadr --- Jaml
- Cntn1 --- Cntn1
- Cntn1 -> Epb41l2/Epb41l1/Epb41l3; Fyn
- Epb41l2/Epb41l1/Epb41l3 --- Sptan1/Sptbn2
- Nfasc --- Cntn1
- L1cam --- Cntn1
- Nrcam --- Cntn1
- Ptprz1 --- Cntn1
- Cntn2 --- Cntn2
- Cntn2 -> Epb41l2/Epb41l1/Epb41l3; Kcna2/Kcna4/122102115 [KCNA6]; Lyn
- Cntnap1 -> Cntn1
- Slit2 --- the complex of Robo1 + Robo4
- the complex of Robo1 + Robo4 -> Unc5a group; Cdc42/122119115 [CDC42]; Pxn; Git1
- Unc5a group -| Kdr
- Git1 -| Arf6
- Arf6 -> Rac1
- Pxn -| Arf6
- Cdc42/122119115 [CDC42] -> Baiap2
- Baiap2 -> Actg1/Actb (indirect effect)
- Slit3 --- the complex of Robo1 + Robo4
- Itga4/Itgb1 --- Jaml
- Ptprd/Ptprf/Ptprs --- Ptprd/Ptprf/Ptprs
- Ptprd/Ptprf/Ptprs -> Ppfia1 group (Ppfia1, Ppfia4, Ppfia2, Ppfia3); the complex of Caskin1/Caskin2 + Cask; Trio
- Ppfia1 group -> Erc1; Rims1; Git1; Grip2/Grip1
- Trio -> Rhoa/122115017 [RHOA]; Rac1
- Lrfn5/Lrfn4 --- Ptprd/Ptprf/Ptprs
- Lrrc4b --- Ptprd/Ptprf/Ptprs
- Lrrc4c --- Ptprf
- Ncam2/Ncam1 --- Cntn2
- L1cam --- Cntn2
- Nrcam --- Cntn2
- App --- Cntn2
- Ptprz1 --- Cntn2
- Cntnap2 -> Cntn2
- Nphs1 --- Nphs1; Kirrel2/Kirrel3/Kirrel1
- Kirrel2/Kirrel3/Kirrel1 -> Cd2ap; Tjp1; Nck1/Nck2; the complex of Pard3 + Pard6g/Pard6b/Pard6a + Prkci; Cask
- Nck1/Nck2 -> Wasl (indirect effect)
- Wasl -> Arpc5 group (Arpc5, Arpc5l, Arpc4, Arpc3, Arpc1b, Arpc1a, Actr3b, Actr3, Actr2, Arpc2, 122115033 [ARPC2], 122124266 [ARPC2]) (indirect effect)
- Arpc5 group -> Actg1/Actb
- Tjp1 -> Magi1/Magi2 (indirect effect)
- Magi1/Magi2 -> Actg1/Actb
- Cd2ap -> Nphs2 (indirect effect)
- Nphs2 -> Trpc6; Actg1/Actb
- Nphs1 -> Cd2ap; Tjp1; Nck1/Nck2; the complex of Pard3 + Pard6g/Pard6b/Pard6a + Prkci
- Kirrel2/Kirrel3/Kirrel1 --- Nphs1; Kirrel2/Kirrel3/Kirrel1
- Ntrk3 --- Ptprs
- Ptprs -> Ctnnb1 (dephosphorylation)
- Ctnnb1 --- Cdh1
- Slitrk1 group (Slitrk1, Slitrk5, Slitrk6, Slitrk2) --- Ptprs
- Il1rapl2/Il1rapl1 --- Ptprd
- Ptprd -> Mtss1/Mtss2
- Il1rap --- Ptprd
- Nlgn2 group (Nlgn2, Nlgn1, Nlgn3, 122102753 [NLGN], 122102837 [NLGN]) --- Ptprd
- Mpz --- Mpz
- Mpz -> Pmp2; Pmp22; Mbp
- Fga/Fgb/Fgg --- Icam1
- Icam1 -> Prkca/Prkcb/Prkcg (indirect effect) via Calcium cation
- Icam1 -> Rhoa/Rac1/122115017 [RHOA] (indirect effect)
- Icam1 -> Msn/Rdx/Ezr; Actn4/Actn1
- Rhoa/Rac1/122115017 [RHOA] -> Ptk2; Bcar1; Pxn; Mylk group (Mylk, Mylk3, Mylk4, Mylk2) (indirect effect)
- Rhoa/Rac1/122115017 [RHOA] -> Msn/Rdx/Ezr; Actn4/Actn1
- Actn4/Actn1 --- Actg1/Actb
- Msn/Rdx/Ezr --- Actg1/Actb
- Prkca/Prkcb/Prkcg -> Mapk13/Mapk14/Mapk12; Mapk10/Mapk9/Mapk8; Mapk1/Mapk3 (indirect effect)
- Itgb2/122096284 [ITGAM]/122114242 [ITGB2] --- Icam1; 122103509 [ICAM2]/122128354 [ICAM2]
- 122103509 [ICAM2]/122128354 [ICAM2] -> Msn/Rdx/Ezr; Actn4/Actn1
- Itgal/Itgb2/122114242 [ITGB2] --- Icam1; 122103509 [ICAM2]/122128354 [ICAM2]; Icam3
- Icam3 -> Msn/Rdx/Ezr; Actn4/Actn1
- Slitrk1/Slitrk3/Slitrk2 --- Ptprd
- Nectin3/Nectin1/Nectin4 --- Nectin1
- Nectin1 -> Afdn
- Afdn -> Lmo7; Ssx2ip; Actn4/Actn1; Sorbs1; Vcl; Cdc42/122119115 [CDC42]
- Ssx2ip -> Actg1/Actb
- Lmo7 -> Actg1/Actb
- Actn4/Actn1 -> Actg1/Actb
- Cdc42/122119115 [CDC42] -> Iqgap1 (indirect effect)
- Rap1a/Rap1b -> Iqgap1 (indirect effect)
- Sorbs1 -> Actg1/Actb
- Vcl -> Actg1/Actb
- Nectin3/Nectin2 --- Nectin2
- Nectin2 -> Afdn
- Tigit --- Nectin2
- GD1b/D-Galactosyl-N-acetyl-D-galactosaminyl-(N-acetylneuraminyl)-D-galactosyl-D-glucosylceramide/N-Acetylneuraminyl-D-galactosyl-N-acetyl-D-galactosaminyl-(N-acetylneuraminyl)-D-galactosyl-D-glucosylceramide --- Mag
- Mag -> Tuba8 group; Dynll1/Dynll2
- 122119791 [CLEC4L_M] group (122119791 [CLEC4L_M], 122119793 [CLEC4L_M], 122119794 [CLEC4L_M], 122119795 [CLEC4L_M], 122119797 [CLEC4L_M], 122119920 [CLEC4L_M], 122119921 [CLEC4L_M]) --- 122103509 [ICAM2]/122128354 [ICAM2]; Icam3
- Slamf1 --- Slamf1
- Slamf1 -> Sh2d1a; Sh2d1b; Ptpn11; Inpp5d; Csk
- Sh2d1a -> Fyn/Lck
- Fyn/Lck -> Prkcq; Inpp5d (phosphorylation)
- Inpp5d -> Dok1/Dok2 (indirect effect)
- Dok1/Dok2 -> Rasa1 (indirect effect)
- Sh2d1b -> Fyn
- Fyn -> Plcg1 (phosphorylation)
- Plcg1 -> Calcium cation (indirect effect)
- Plcg1 -> Mapk1/Mapk3 (indirect effect)
- Cd244 --- Cd48
- Cd48 -> Sh2d1a; Sh2d1b; Ptpn11; Inpp5d; Csk
- Cd226 --- Nectin2
- Nectin3 group (Nectin3, Nectin1, Nectin2, Nectin4, 122097548 [PVR]) --- Nectin3
- Nectin3 -> Afdn
- Tigit --- Nectin3
- Nectin1/Nectin4 --- Nectin4
- Nectin4 -> Afdn
- Cadm4 group (Cadm4, Cadm1, Cadm2, Cadm3, Nectin1) --- Cadm3
- Cadm3 -> Cask; Mpp3/Pals2; Epb41l2/Epb41l1/Epb41l3
- Mpp3/Pals2 -> Actg1/Actb (indirect effect)
- Cask -> Actg1/Actb (indirect effect)
- Epb41l2/Epb41l1/Epb41l3 -> Actg1/Actb (indirect effect)
- Cadm1 group (Cadm1, Cadm2, Nectin3, Cadm3) --- Cadm1
- Cadm1 -> Cask; Mpp3/Pals2; Epb41l2/Epb41l1/Epb41l3
- Cd2 --- Cd48
- Cd48 --- Cd244
- Cd244 -> Sh2d1a; Sh2d1b; Ptpn11; Inpp5d; Csk
- Cd84 --- Cd84
- Cd84 -> Sh2d1a; Sh2d1b; Ptpn11; Inpp5d; Csk
- Slamf6 --- Slamf6
- Slamf6 -> Sh2d1a; Sh2d1b; Ptpn11; Inpp5d; Csk
- Crtam --- Cadm1
- Nectin2/122097548 [PVR] --- Cd226
- Cd226 -> the complex of Itgal/Itgb2/122114242 [ITGB2] + Fyn; Grb2
- Grb2 -> Lcp2
- Grb2 -> Pik3r2 group (Pik3r2, Pik3r1, Pik3cb, Pik3ca, Pik3cd, 122108047 [PIK3R1_2_3], 122123339 [PIK3CA_B_D]) (indirect effect)
- Pik3r2 group -> Akt2/Akt1/Akt3 (indirect effect)
- Akt2/Akt1/Akt3 -| Foxo1 (phosphorylation)
- Lcp2 -> Vav3/Vav2/Vav1 (indirect effect)
- Vav3/Vav2/Vav1 -> Plcg1 (indirect effect)
- Cd80 --- Cd28
- Cd28 -> Pik3r2 group; Grb2
- Pik3r2 group -> Pdpk1 (indirect effect)
- Pdpk1 -> Akt2/Akt1/Akt3 (indirect effect)
- Cd86 --- Cd28
- Nectin3/Nectin2/122097548 [PVR] --- Tigit
- Tigit -> Grb2
- Grb2 -> Inpp5d
- Inpp5d -| Map2k1/Map2k2; Pik3r2 group; Traf6 (indirect effect)

## Genes
- Mylk (122096833): myosin light chain kinase, smooth muscle isoform X1 [K00907; EC 2.7.11.18]
- Mylk3 (122096857): myosin light chain kinase 3 [K00907; EC 2.7.11.18]
- Mylk4 (122108431): myosin light chain kinase family member 4 [K00907; EC 2.7.11.18]
- Mylk2 (122120488): myosin light chain kinase 2, skeletal/cardiac muscle [K00907; EC 2.7.11.18]
- Pik3cb (122095294): phosphatidylinositol 4,5-bisphosphate 3-kinase catalytic subunit beta isoform [K00922; EC 2.7.1.153]
- Pik3ca (122107232): phosphatidylinositol 4,5-bisphosphate 3-kinase catalytic subunit alpha isoform [K00922; EC 2.7.1.153]
- Pik3cd (122121501): phosphatidylinositol 4,5-bisphosphate 3-kinase catalytic subunit delta isoform isoform X1 [K00922; EC 2.7.1.153]
- 122123339: phosphatidylinositol 4,5-bisphosphate 3-kinase catalytic subunit delta isoform-like [K00922; EC 2.7.1.153]
- Plcg1 (122120202): 1-phosphatidylinositol 4,5-bisphosphate phosphodiesterase gamma-1 [K01116; EC 3.1.4.11]
- Ctnnb1 (122124883): catenin beta-1 [K02105]
- Pik3r2 (122100872): LOW QUALITY PROTEIN: phosphatidylinositol 3-kinase regulatory subunit beta [K02649]
- 122108047: phosphoinositide-3-kinase regulatory subunit alpha/beta/delta [K02649]
- Pik3r1 (122117343): phosphatidylinositol 3-kinase regulatory subunit alpha isoform X1 [K02649]
- Prkca (122128350): protein kinase C alpha type [K02677; EC 2.7.11.13]
- Gsk3b (122096813): glycogen synthase kinase-3 beta [K03083; EC 2.7.11.26]
- Inpp5d (122107378): phosphatidylinositol 3,4,5-trisphosphate 5-phosphatase 1 isoform X1 [K03084; EC 3.1.3.86]
- Traf6 (122117775): TNF receptor-associated factor 6 isoform X1 [K03175; EC 2.3.2.27]
- Fga (122127172): fibrinogen alpha chain [K03903]
- Fgb (122127131): fibrinogen beta chain [K03904]
- Fgg (122127235): fibrinogen gamma chain [K03905]
- Pard3 (122113067): partitioning defective 3 homolog isoform X1 [K04237]
- Rasa1 (122117115): ras GTPase-activating protein 1 isoform X1 [K04352]
- Rap1a (122104391): ras-related protein Rap-1A isoform X1 [K04353]
- Fgfr1 (122107616): fibroblast growth factor receptor 1 isoform X1 [K04362; EC 2.7.10.1]
- Grb2 (122128376): growth factor receptor-bound protein 2 isoform X1 [K04364]
- Map2k1 (122114391): dual specificity mitogen-activated protein kinase kinase 1 isoform X1 [K04368; EC 2.7.12.2]
- Map2k2 (122099331): dual specificity mitogen-activated protein kinase kinase 2 [K04369; EC 2.7.12.2]
- Mapk1 (122095844): mitogen-activated protein kinase 1 [K04371; EC 2.7.11.24]
- Mapk3 (122096287): mitogen-activated protein kinase 3 [K04371; EC 2.7.11.24]
- Rac1 (122113510): ras-related C3 botulinum toxin substrate 1 isoform X1 [K04392]
- Cdc42 (122115178): cell division control protein 42 homolog [K04393]
- 122119115: cell division control protein 42 homolog [K04393]
- Pak1 (122115583): serine/threonine-protein kinase PAK 1 [K04409; EC 2.7.11.1]
- Pak2 (122097055): serine/threonine-protein kinase PAK 2 [K04410; EC 2.7.11.1]
- Mapk10 (122097824): mitogen-activated protein kinase 10 isoform X1 [K04440; EC 2.7.11.24]
- Mapk9 (122115378): mitogen-activated protein kinase 9 isoform X1 [K04440; EC 2.7.11.24]
- Mapk8 (122116492): mitogen-activated protein kinase 8 isoform X1 [K04440; EC 2.7.11.24]
- Mapk13 (122111502): mitogen-activated protein kinase 13 [K04441; EC 2.7.11.24]
- Mapk14 (122111503): mitogen-activated protein kinase 14 isoform X1 [K04441; EC 2.7.11.24]
- Mapk12 (122123649): mitogen-activated protein kinase 12 isoform X1 [K04441; EC 2.7.11.24]
- Akt2 (122097416): RAC-beta serine/threonine-protein kinase [K04456; EC 2.7.11.1]
- Akt1 (122101263): RAC-alpha serine/threonine-protein kinase [K04456; EC 2.7.11.1]
- Akt3 (122126696): RAC-gamma serine/threonine-protein kinase isoform X1 [K04456; EC 2.7.11.1]
- Rhoa (122095683): transforming protein RhoA [K04513]
- 122115017: transforming protein RhoA-like [K04513]
- App (122105645): amyloid-beta precursor protein isoform X1 [K04520]
- Il1rap (122098975): interleukin-1 receptor accessory protein isoform X1 [K04723]
- Scn8a (122098404): voltage-gated sodium channel type VIII alpha [K04840]
- Kcna2 (122110244): potassium voltage-gated channel Shaker-related subfamily A member 2 [K04875]
- Kcna4 (122117808): potassium voltage-gated channel Shaker-related subfamily A member 4 [K04877]
- 122102115: potassium voltage-gated channel Shaker-related subfamily A member 6 [K04879]
- Kcnq2 (122101809): potassium voltage-gated channel KQT-like subfamily member 2 [K04927]
- Kcnq3 (122125345): potassium voltage-gated channel KQT-like subfamily member 3 [K04928]
- Trpc6 (122110242): transient receptor potential cation channel subfamily C member 6 [K04969]
- Kdr (122106648): vascular endothelial growth factor receptor 2 [K05098; EC 2.7.10.1]
- Ntrk3 (122123968): NT-3 growth factor receptor isoform X1 [K05101; EC 2.7.10.1]
- Il1rapl2 (122114920): interleukin 1 receptor accessory protein-like [K05170]
- Il1rapl1 (122118597): interleukin 1 receptor accessory protein-like [K05170]
- Cd80 (122098450): T-lymphocyte activation antigen CD80 isoform X1 [K05412]
- Cd86 (122098803): T-lymphocyte activation antigen CD86 isoform X1 [K05413]
- Baiap2 (122099362): brain-specific angiogenesis inhibitor 1-associated protein 2 isoform X1 [K05627]
- Magi2 (122111802): membrane-associated guanylate kinase, WW and PDZ domain-containing protein 2 [K05629]
- Magi1 (122108039): membrane-associated guanylate kinase, WW and PDZ domain-containing protein 1 isoform X1 [K05631]
- Cdh1 (122126091): cadherin-1 [K05689]
- Actg1 (122099409): actin, cytoplasmic 2 [K05692]
- Actb (122113601): actin, cytoplasmic 1 [K05692]
- Ptprf (122112743): receptor-type tyrosine-protein phosphatase F isoform X1 [K05695; EC 3.1.3.48]
- Actn4 (122097556): alpha-actinin-4 isoform X1 [K05699]
- Actn1 (122118667): alpha-actinin-1 isoform X1 [K05699]
- Vcl (122116475): vinculin isoform X1 [K05700]
- Tjp1 (122123949): tight junction protein ZO-1 isoform X1 [K05701]
- Afdn (122101899): afadin isoform X1 [K05702]
- Fyn (122108458): tyrosine-protein kinase Fyn isoform X1 [K05703; EC 2.7.10.2]
- Src (122120491): proto-oncogene tyrosine-protein kinase Src [K05704; EC 2.7.10.2]
- Itgal (122096293): integrin alpha-L [K05718]
- Itgb1 (122112991): integrin beta-1 [K05719]
- Ptk2 (122125312): focal adhesion kinase 1 isoform X1 [K05725; EC 2.7.10.2]
- Bcar1 (122126159): breast cancer anti-estrogen resistance protein 1 isoform X1 [K05726]
- Csk (122098441): tyrosine-protein kinase CSK [K05728; EC 2.7.10.4]
- Vav3 (122104889): guanine nucleotide exchange factor VAV3 isoform X1 [K05730]
- Vav2 (122108904): guanine nucleotide exchange factor VAV2 isoform X1 [K05730]
- Vav1 (122122780): proto-oncogene vav [K05730]
- Pak3 (122116371): serine/threonine-protein kinase PAK 3 isoform X1 [K05733; EC 2.7.11.1]
- Pak4 (122097586): serine/threonine-protein kinase PAK 4 isoform X1 [K05734; EC 2.7.11.1]
- 122114535: serine/threonine-protein kinase PAK 6 [K05735; EC 2.7.11.1]
- Pak5 (122120469): serine/threonine-protein kinase PAK 5 [K05736; EC 2.7.11.1]
- Git1 (122117490): ARF GTPase-activating protein GIT1 [K05737]
- Arpc5 (122103730): actin-related protein 2/3 complex subunit 5 [K05754]
- Arpc5l (122107112): actin-related protein 2/3 complex subunit 5-like protein isoform X1 [K05754]
- Arpc4 (122107833): actin-related protein 2/3 complex subunit 4 [K05755]
- Arpc3 (122098535): actin-related protein 2/3 complex subunit 3 [K05756]
- Arpc1b (122113650): actin-related protein 2/3 complex subunit 1B [K05757]
- Arpc1a (122113781): actin-related protein 2/3 complex subunit 1A [K05757]
- Arpc2 (122107398): actin-related protein 2/3 complex subunit 2 [K05758]
- 122115033: actin-related protein 2/3 complex subunit 2-like [K05758]
- 122124266: actin-related protein 2/3 complex subunit 2-like [K05758]
- Pxn (122099008): paxillin isoform X1 [K05760]
- Rdx (122110202): radixin [K05762]
- Msn (122096399): moesin [K05763]
- Lyn (122121929): tyrosine-protein kinase Lyn isoform X1 [K05854; EC 2.7.10.2]
- Lck (122110955): tyrosine-protein kinase Lck [K05856; EC 2.7.10.2]
- Prkci (122107248): protein kinase C iota type isoform X1 [K06069; EC 2.7.11.13]
- Nectin1 (122110366): nectin-1 isoform X1 [K06081]
- Lmo7 (122112559): F-box protein 20 [K06084]
- Ssx2ip (122106759): afadin- and alpha-actinin-binding protein isoform X1 [K06085]
- Sorbs1 (122115738): sorbin and SH3 domain containing protein 1 [K06086]
- F11r (122109645): junctional adhesion molecule A [K06089]
- Pard6g (122097754): partitioning defective 6 homolog gamma [K06093]
- Pard6b (122124626): partitioning defective 6 homolog beta [K06093]
- Pard6a (122126269): partitioning defective 6 homolog alpha [K06093]
- Mpdz (122113594): multiple PDZ domain protein [K06095]
- Tjp2 (122124657): tight junction protein 2 [K06098]
- Cask (122110896): peripheral plasma membrane protein CASK isoform X1 [K06103; EC 2.7.11.1]
- Sptan1 (122108926): spectrin alpha chain, non-erythrocytic 1 isoform X1 [K06114]
- Sptbn4 (122097454): LOW QUALITY PROTEIN: spectrin beta chain, non-erythrocytic 4 [K06115]
- Sptbn5 (122114426): LOW QUALITY PROTEIN: spectrin beta chain, non-erythrocytic 5 [K06115]
- Sptbn1 (122117440): spectrin beta chain, non-erythrocytic 1 isoform X1 [K06115]
- Pdpk1 (122123899): 3-phosphoinositide-dependent protein kinase 1 isoform X1 [K06276; EC 2.7.11.1]
- Cd2 (122118301): T-cell surface antigen CD2 isoform X1 [K06449]
- 122096284: integrin alpha-M-like [K06461]
- 122096282: integrin alpha-X-like isoform X1 [K06462]
- Itgb2 (122101293): integrin beta-2 [K06464]
- 122114242: integrin beta-2-like [K06464]
- Cd28 (122096428): T-cell-specific surface glycoprotein CD28 isoform X1 [K06470]
- Cd48 (122109674): CD48 antigen isoform X1 [K06479]
- Itga4 (122114964): integrin alpha-4 [K06483]
- Itga5 (122124347): integrin alpha-5 [K06484]
- Icam3 (122119835): intercellular adhesion molecule 3 [K06486]
- Icam1 (122119665): intercellular adhesion molecule 1 [K06490]
- Ncam2 (122105612): neural cell adhesion molecule 2 isoform X1 [K06491]
- Ncam1 (122110333): neural cell adhesion molecule 1 [K06491]
- Itgb3 (122103395): integrin beta-3 [K06493]
- Cd84 (122109644): SLAM family member 5 isoform X1 [K06511]
- 122103509: intercellular adhesion molecule 2-like [K06523]
- 122128354: intercellular adhesion molecule 2-like [K06523]
- Nectin2 (122125802): nectin-2 isoform X1 [K06531]
- Slamf1 (122109453): signaling lymphocytic activation molecule [K06536]
- 122097548: poliovirus receptor homolog [K06539]
- L1cam (122097047): neural cell adhesion molecule L1 isoform X1 [K06550]
- 122119791: CD209 antigen-like protein C isoform X1 [K06563]
- 122119793: CD209 antigen-like protein 2 isoform X1 [K06563]
- 122119794: CD209 antigen-like protein E [K06563]
- 122119795: CD209 antigen-like protein E [K06563]
- 122119797: CD209 antigen-like protein C [K06563]
- 122119920: CD209 antigen-like protein C [K06563]
- 122119921: CD209 antigen-like protein 2 [K06563]
- Cd226 (122119475): CD226 antigen isoform X1 [K06567]
- Cd244 (122109740): natural killer cell receptor 2B4 [K06582]
- Nectin3 (122105547): nectin-3 isoform X1 [K06592]
- Nectin4 (122109685): nectin-4 isoform X1 [K06593]
- Abl1 (122108952): tyrosine-protein kinase ABL1 isoform X1 [K06619; EC 2.7.10.2]
- Nrp1 (122113049): neuropilin-1 isoform X1 [K06724]
- Jam2 (122105678): junctional adhesion molecule B [K06735]
- Cdh2 (122104331): cadherin-2 [K06736]
- Robo1 (122105621): roundabout homolog 1 [K06753]
- Robo2 (122105557): roundabout homolog 2 isoform X1 [K06754]
- Robo3 (122104207): roundabout homolog 3 [K06755]
- Nrcam (122111847): neuronal cell adhesion molecule [K06756]
- Nfasc (122109361): neurofascin [K06757]
- Cntn1 (122106362): contactin-1 isoform X1 [K06759]
- Cntn2 (122109463): contactin-2 isoform X1 [K06760]
- Dcc (122104345): netrin receptor DCC [K06765]
- Mpz (122109195): myelin protein P0 [K06770]
- Mag (122097480): myelin-associated glycoprotein isoform X1 [K06771]
- Ptprd (122113794): receptor-type tyrosine-protein phosphatase delta isoform X1 [K06777; EC 3.1.3.48]
- Ptprs (122099349): receptor-type tyrosine-protein phosphatase S isoform X1 [K06778; EC 3.1.3.48]
- Cadm3 (122109735): cell adhesion molecule 3 isoform X1 [K06780]
- Cadm1 (122110329): cell adhesion molecule 1 isoform X1 [K06781]
- Cadm2 (122105582): cell adhesion molecule 2 [K06782]
- Cadm4 (122097448): cell adhesion molecule 4 [K06783]
- Robo4 (122104208): roundabout homolog 4 isoform X1 [K06784]
- Jam3 (122104213): junctional adhesion molecule 3 [K06785]
- Igsf5 (122114308): junctional adhesion molecule 4 [K06786]
- Esam (122104143): endothelial cell adhesion molecule [K06787]
- Cxadr (122105549): coxsackievirus and adenovirus receptor isoform X1 [K06788]
- Clmp (122110296): adipocyte-specific adhesion molecule [K06789]
- Nrp2 (122107348): neuropilin 2 [K06819]
- Plxna3 (122097050): plexin A [K06820]
- Plxna1 (122108054): plexin A [K06820]
- Plxna2 (122109509): plexin A [K06820]
- Plxna4 (122121816): plexin A [K06820]
- Slit1 (122115865): slit homolog 1 protein [K06838]
- Slit2 (122104076): slit homolog 2 protein isoform X1 [K06839]
- Ntn1 (122120291): netrin-1 [K06843]
- Slit3 (122099670): slit homolog 3 protein [K06850]
- Foxo1 (122112570): forkhead box protein O1 [K07201]
- Ptpn11 (122098592): tyrosine-protein phosphatase non-receptor type 11 isoform X1 [K07293; EC 3.1.3.48]
- Lcp2 (122101868): lymphocyte cytosolic protein 2 isoform X1 [K07361]
- Nck1 (122099865): cytoplasmic protein NCK1 isoform X1 [K07365]
- 122095975: tubulin alpha-3 chain [K07374]
- 122095976: tubulin alpha-3 chain-like [K07374]
- Tuba8 (122101672): LOW QUALITY PROTEIN: tubulin alpha-8 chain [K07374]
- Tuba1b (122106151): tubulin alpha-1B chain [K07374]
- 122106173: tubulin alpha-1A chain [K07374]
- Tuba1c (122106264): tubulin alpha-1C chain [K07374]
- 122107361: tubulin alpha-1B chain-like isoform X1 [K07374]
- Tuba4a (122107474): tubulin alpha-4A chain [K07374]
- 122113137: tubulin alpha chain-like 3 [K07374]
- 122095233: tubulin beta chain-like [K07375]
- 122096962: tubulin beta chain-like isoform X1 [K07375]
- 122097259: tubulin beta chain-like [K07375]
- 122099599: tubulin beta chain-like isoform X1 [K07375]
- 122100153: tubulin beta chain-like isoform X1 [K07375]
- 122100529: tubulin beta chain-like isoform X1 [K07375]
- 122101130: tubulin beta chain-like isoform X1 [K07375]
- Tubb4b (122102548): tubulin beta-4B chain [K07375]
- 122102987: tubulin beta chain-like [K07375]
- 122103043: tubulin beta chain-like isoform X1 [K07375]
- 122103060: tubulin beta chain-like isoform X1 [K07375]
- 122103096: tubulin beta chain-like isoform X1 [K07375]
- 122107163: tubulin beta chain-like isoform X1 [K07375]
- Tubb2a (122108390): tubulin beta-2A chain [K07375]
- 122108391: tubulin beta-2B chain [K07375]
- 122108734: tubulin beta chain-like isoform X1 [K07375]
- Tubb6 (122110948): tubulin beta-6 chain [K07375]
- Tubb (122111310): tubulin beta chain [K07375]
- 122116339: tubulin beta chain-like isoform X1 [K07375]
- 122116342: tubulin beta chain-like isoform X1 [K07375]
- 122121084: tubulin beta chain-like [K07375]
- 122121153: tubulin beta chain-like [K07375]
- 122121914: tubulin beta chain-like [K07375]
- Tubb4a (122122727): tubulin beta-4A chain [K07375]
- Tubb1 (122124602): tubulin beta-1 chain [K07375]
- 122124845: tubulin beta chain-like isoform X1 [K07375]
- 122124905: tubulin beta chain-like [K07375]
- 122125926: tubulin beta chain-like isoform X1 [K07375]
- 122126428: tubulin beta chain-like [K07375]
- 122126974: tubulin beta chain-like isoform X1 [K07375]
- 122127587: tubulin beta chain-like isoform X1 [K07375]
- Tubb3 (122127945): tubulin beta-3 chain [K07375]
- 122128004: tubulin beta chain-like isoform X1 [K07375]
- 122128109: tubulin beta chain-like isoform X1 [K07375]
- Nlgn2 (122100379): neuroligin [K07378]
- 122102753: neuroligin [K07378]
- 122102837: neuroligin [K07378]
- Nlgn1 (122107278): neuroligin [K07378]
- Nlgn3 (122120659): neuroligin [K07378]
- Cntnap1 (122103572): contactin-associated protein 1 [K07379]
- Cntnap2 (122105996): contactin-associated protein-like 2 [K07380]
- Unc5a (122096533): netrin receptor unc-5 [K07521]
- Unc5b (122116522): netrin receptor unc-5 [K07521]
- Unc5d (122126872): netrin receptor unc-5 [K07521]
- Unc5c (122127193): netrin receptor unc-5 [K07521]
- Lrrc4c (122117756): netrin-G1 ligand [K07523]
- Srgap3 (122107935): SLIT-ROBO Rho GTPase activating protein [K07526]
- Srgap2 (122109165): SLIT-ROBO Rho GTPase activating protein [K07526]
- Srgap1 (122124096): SLIT-ROBO Rho GTPase activating protein [K07526]
- Rap1b (122124042): ras-related protein Rap-1b [K07836]
- Arf6 (122106461): ADP-ribosylation factor 6 [K07941]
- Sh2d1b (122109664): SH2 domain-containing protein 1B [K07989]
- Sh2d1a (122109976): SH2 domain-containing protein 1A [K07990]
- Ezr (122127539): ezrin isoform X1 [K08007]
- Rapgef2 (122097797): rap guanine nucleotide exchange factor 2 isoform X1 [K08018]
- Rapgef6 (122115372): rap guanine nucleotide exchange factor 6 isoform X1 [K08020]
- Ptprz1 (122121748): receptor-type tyrosine-protein phosphatase zeta isoform X1 [K08114; EC 3.1.3.48]
- Trio (122120945): triple functional domain protein isoform X1 [K08810; EC 2.7.11.1]
- Ank2 (122123174): ankyrin-2 isoform X1 [K09255]
- Ank3 (122122302): ankyrin-3 isoform X1 [K09259]
- Myh10 (122100399): myosin-10 [K10352]
- Myh9 (122119137): myosin-9 [K10352]
- Myh11 (122123759): myosin-11 isoform X1 [K10352]
- Myh14 (122125607): LOW QUALITY PROTEIN: myosin-14 [K10352]
- Dynll1 (122099039): dynein light chain 1, cytoplasmic [K10418]
- Dynll2 (122103172): dynein light chain 2, cytoplasmic [K10418]
- Map2 (122107529): microtubule-associated protein 2 isoform X1 [K10430]
- 122108406: myosin light polypeptide 6-like [K12751]
- Myl6b (122124093): myosin light chain 6B [K12751]
- Myl6 (122124094): myosin light polypeptide 6 isoform X1 [K12751]
- Myl9 (122120489): myosin regulatory light polypeptide 9 [K12755]
- 122104423: myosin regulatory light polypeptide 9 [K12757]
- Myl12b (122104424): myosin regulatory light chain 12B [K12757]
- Cd2ap (122101516): CD2-associated protein isoform X1 [K13738]
- Dok1 (122125186): docking protein 1 isoform X1 [K14752]
- Rims1 (122113943): regulating synaptic membrane exocytosis protein 1 [K15291]
- Erc1 (122099580): ELKS/RAB6-interacting/CAST family member 1 [K16072]
- Tigit (122098428): T-cell immunoreceptor with Ig and ITIM domains [K16350]
- Lrfn4 (122104836): leucine-rich repeat and fibronectin type-III domain-containing protein 4 [K16357]
- Lrfn5 (122106474): leucine-rich repeat and fibronectin type-III domain-containing protein 5 [K16358]
- Lrrc4b (122125613): netrin-G3 ligand [K16360]
- Crtam (122110295): cytotoxic and regulatory T-cell molecule [K16361]
- Gldn (122114586): gliomedin [K16364]
- Iqgap1 (122099983): ras GTPase-activating-like protein IQGAP1 isoform X1 [K16848]
- Slamf6 (122109609): SLAM family member 6 isoform X1 [K16852]
- Actr2 (122117437): actin-related protein 2 [K17260]
- Mbp (122119460): myelin basic protein isoform X1 [K17269]
- Prkcq (122113156): protein kinase C theta type [K18052; EC 2.7.11.13]
- Nphs2 (122103757): podocin [K18268]
- Actr3b (122105979): actin-related protein 3B isoform X1 [K18584]
- Actr3 (122112319): actin-related protein 3 [K18584]
- Pmp22 (122118087): peripheral myelin protein 22 [K19289]
- Prkcb (122116145): protein kinase C beta type isoform X1 [K19662; EC 2.7.11.13]
- Prkcg (122110671): protein kinase C gamma type isoform X1 [K19663; EC 2.7.11.13]
- Nck2 (122121340): cytoplasmic protein NCK2 [K19862]
- Mtss1 (122102269): metastasis suppressor protein 1 [K20128]
- Mtss2 (122126275): metastasis suppressor protein 1 [K20128]
- Dok2 (122096647): docking protein 2 isoform X1 [K20234]
- Grip2 (122108055): glutamate receptor-interacting protein [K20251]
- Grip1 (122124351): glutamate receptor-interacting protein [K20251]
- Caskin1 (122123785): CASK-interacting protein [K21952]
- Caskin2 (122128321): CASK-interacting protein [K21952]
- Wasl (122121770): neural Wiskott-Aldrich syndrome protein [K23612]
- Sptbn2 (122105315): spectrin beta chain, non-erythrocytic 2 isoform X1 [K23932]
- Epb41l2 (122103219): band 4.1-like protein 2 isoform X1 [K23961]
- Epb41l1 (122120208): band 4.1-like protein 1 isoform X1 [K23961]
- Epb41l3 (122124458): band 4.1-like protein 3 isoform X1 [K23961]
- Mpp3 (122103496): MAGUK p55 subfamily member 3 isoform X1 [K24049]
- Nphs1 (122097465): nephrin isoform X1 [K24496]
- Pmp2 (122108678): myelin P2 protein [K24977]
- Slitrk1 (122110183): SLIT and NTRK-like protein 1 [K25832]
- Slitrk2 (122108466): SLIT and NTRK-like protein 2 [K25833]
- Slitrk3 (122107230): SLIT and NTRK-like protein 3 [K25834]
- Slitrk5 (122110184): SLIT and NTRK-like protein 5 [K25836]
- Slitrk6 (122110163): SLIT and NTRK-like protein 6 [K25837]
- Kirrel2 (122097340): kin of IRRE-like protein 2 [K25874]
- Kirrel3 (122104230): kin of IRRE-like protein 3 [K25874]
- Kirrel1 (122109629): kin of IRRE-like protein 1 isoform X1 [K25874]
- Ppfia1 (122099875): liprin-alpha [K26226]
- Ppfia4 (122109382): liprin-alpha [K26226]
- Ppfia2 (122124272): liprin-alpha [K26226]
- Ppfia3 (122125847): liprin-alpha [K26226]
- Jaml (122110337): junctional adhesion molecule-like [K28137]
- Pals2 (122112128): protein PALS2 isoform X1 [K28619]
